# Toluene degradation - Asaia bogorensis
KEGG pathway abg00623
Organism: Asaia bogorensis (Prokaryotes > Bacteria > Alphaproteobacteria > Asaia)
The steps and any description are KEGG's general ones. This genome's genes are matched to them by orthology.
Class: Metabolism > Xenobiotics biodegradation and metabolism

[Reactions]
- 3-Chloro-2-methyldienelactone => 3-Chloro-2-methylmaleylacetate. 3-Chloro-2-methyldienelactone + H2O <=> 3-Chloro-2-methylmaleylacetate (R09220, EC 3.1.1.45). Catalysed by carboxymethylenebutenolidase: Asbog_01688, Asbog_01784.
- 2-Chloro-5-methyl-cis-dienelactone => 2-Chloro-5-methylmaleylacetate. 2-Chloro-5-methyl-cis-dienelactone + H2O <=> 2-Chloro-5-methylmaleylacetate (R09222, EC 3.1.1.45). Catalysed by carboxymethylenebutenolidase: Asbog_01688, Asbog_01784.
